IMP biosynthesis via salvage pathway in Pontibacter korlensis

Class: Purine metabolism. Proteins placed by automatic annotation (unreviewed entries).

Sub-pathway: IMP from hypoxanthine
Step 1 of 1: hypoxanthine phosphoribosyltransferase (EC 2.4.2.8). Genes: PKOR_02320 (A0A0E3UV40)
  IMP + diphosphate = hypoxanthine + 5-phospho-alpha-D-ribose 1-diphosphate [RHEA:17973]
  GMP + diphosphate = guanine + 5-phospho-alpha-D-ribose 1-diphosphate [RHEA:25424]
